L-methionine biosynthesis via de novo pathway in Kazachstania africana CBS 2517

Class: Amino-acid biosynthesis. Proteins placed by automatic annotation (unreviewed entries).

Sub-pathway: L-homoserine from L-aspartate
Step 2 of 3: aspartate-semialdehyde dehydrogenase (EC 1.2.1.11). Genes: KAFR0B05830 (KAFR_0B05830, H2AR79)
  L-aspartate 4-semialdehyde + phosphate + NADP(+) = 4-phospho-L-aspartate + NADPH + H(+) [RHEA:24284]
Step 3 of 3: homoserine dehydrogenase (EC 1.1.1.3). Genes: KAFR0B06920 (KAFR_0B06920, H2ARI9)
  L-homoserine + NADP(+) = L-aspartate 4-semialdehyde + NADPH + H(+) [RHEA:15761]

Not placed at a step:
Other members. Genes: KAFR0K01750 (KAFR_0K01750, H2B1M9)
